DTTP biosynthesis in Anseranas semipalmata

Class: Pyrimidine metabolism. Proteins placed by automatic annotation (unreviewed entries).

Member: thymidylate synthase (EC 2.1.1.45). Genes: Tyms (ANSSEM_R13360, A0A7K9VJ89)
  dUMP + (6R)-5,10-methylene-5,6,7,8-tetrahydrofolate = 7,8-dihydrofolate + dTMP [RHEA:12104]
